Purine catabolism in Coprococcus eutactus ERR2221154
Subsystem of AGORA2 Coprococcus eutactus ERR2221154, a genome-scale metabolic model of Coprococcus eutactus ERR2221154, version 2.01. It holds 8 reactions and 5 genes.

1. 5aizc decarboxylase, EC 4.1.1.21
   5-amino-1-(5-phospho-D-ribosyl)imidazole-4-carboxylate + H+ -> 5-amino-1-(5-phospho-D-ribosyl)imidazole + CO2  (cytosol)
   Genes: (ERR2221154.contigs.RAST.CDS.901 and unknown gene) or ERR2221154.contigs.RAST.CDS.901

2. Purine-Nucleoside Phosphorylase (Deoxyadenosine), EC 2.4.2.1
   2-deoxyadenosine + phosphate <-> 2-Deoxy-D-ribose 1-phosphate + Adenine  (cytosol)
   Genes: ERR2221154.contigs.RAST.CDS.2480

3. Purine-Nucleoside Phosphorylase (Deoxyguanosine), EC 2.4.2.1, 2.4.2.4
   Deoxyguanosine + phosphate <-> 2-Deoxy-D-ribose 1-phosphate + Guanine  (cytosol)
   Genes: ERR2221154.contigs.RAST.CDS.2480

4. Purine-Nucleoside Phosphorylase (Deoxyinosine), EC 2.4.2.1, 2.4.2.4
   Deoxyinosine + phosphate <-> 2-Deoxy-D-ribose 1-phosphate + Hypoxanthine  (cytosol)
   Genes: ERR2221154.contigs.RAST.CDS.2480

5. Purine-Nucleoside Phosphorylase (Inosine), EC 2.4.2.1, 2.4.2.15
   Inosine + phosphate <-> Hypoxanthine + alpha-D-Ribose 1-phosphate  (cytosol)
   Genes: ERR2221154.contigs.RAST.CDS.2480

6. Purine-Nucleoside Phosphorylase (Guanosine), EC 2.4.2.1, 2.4.2.15
   Guanosine + phosphate <-> Guanine + alpha-D-Ribose 1-phosphate  (cytosol)
   Genes: ERR2221154.contigs.RAST.CDS.2480

7. xanthine phosphoribosyltransferase, EC 2.4.2.22, 2.4.2.8
   5-Phospho-alpha-D-ribose 1-diphosphate + Xanthine -> Diphosphate + Xanthosine 5-phosphate  (cytosol)
   Genes: ERR2221154.contigs.RAST.CDS.1915 or ERR2221154.contigs.RAST.CDS.2654

8. Xanthine:NAD+ Oxidoreductase, EC 1.17.1.4
   H2O + NAD+ + Xanthine -> H+ + NADH + Urate  (cytosol)
   Genes: unknown genes and ERR2221154.contigs.RAST.CDS.2173

Genes: ERR2221154.contigs.RAST.CDS.901, ERR2221154.contigs.RAST.CDS.2480, ERR2221154.contigs.RAST.CDS.1915, ERR2221154.contigs.RAST.CDS.2654, ERR2221154.contigs.RAST.CDS.2173